Organism: Sorangium cellulosum So ce56, genome GCF_000067165.1 (Myxococcota); 7 of 12 orthologous groups of one pathway present.

- RlmE, 23S rRNA U2552 (ribose-2'-O)-methylase RlmE/FtsJ (COG0293; EC 2.1.1.166): SCE_RS10205 (WP_044968202.1, 205 aa)
  uridine(2552) in 23S rRNA + S-adenosyl-L-methionine = 2'-O-methyluridine(2552) in 23S rRNA + S-adenosyl-L-homocysteine + H(+)
- RlmH, 23S rRNA pseudoU1915 N3-methylase RlmH (COG1576; EC 2.1.1.177): SCE_RS18820 (WP_012236304.1, 145 aa)
  pseudouridine(1915) in 23S rRNA + S-adenosyl-L-methionine = N(3)-methylpseudouridine(1915) in 23S rRNA + S-adenosyl-L-homocysteine + H(+)
- RlmK, 23S rRNA G2069 N7-methylase RlmK or C1962 C5-methylase RlmI (COG1092; EC 2.1.1.264): SCE_RS00120 (WP_157906332.1, 399 aa), SCE_RS01815 (WP_012232982.1, 421 aa), SCE_RS49560 (WP_012239159.1, 666 aa)
  guanosine(2069) in 23S rRNA + S-adenosyl-L-methionine = N(2)-methylguanosine(2069) in 23S rRNA + S-adenosyl-L-homocysteine + H(+)
- RlmL, 23S rRNA G2445 N2-methylase RlmL (COG0116; EC 2.1.1.173): SCE_RS30010 (WP_012238469.1, 369 aa)
  guanosine(2445) in 23S rRNA + S-adenosyl-L-methionine = N(2)-methylguanosine(2445) in 23S rRNA + S-adenosyl-L-homocysteine + H(+)
- RlmN, 23S rRNA A2503 and tRNA A37 adenine C2-methylase RlmN (COG0820; EC 2.1.1.192): SCE_RS08145 (WP_012234215.1, 398 aa), SCE_RS19990 (WP_231864951.1, 413 aa), SCE_RS24815 (WP_012237467.1, 389 aa)
  (1) adenosine(2503) in 23S rRNA + 2 reduced [2Fe-2S]-[ferredoxin] + 2 S-adenosyl-L-methionine = 2-methyladenosine(2503) in 23S rRNA + 5'-deoxyadenosine + L-methionine + 2 oxidized [2Fe-2S]-[ferredoxin] + S-adenosyl-L-homocysteine. (2) adenosine(37) in tRNA + 2 reduced [2Fe-2S]-[ferredoxin] + 2 S-adenosyl-L-methionine = 2-methyladenosine(37) in tRNA + 5'-deoxyadenosine + L-methionine + 2 oxidized [2Fe-2S]-[ferredoxin] + S-adenosyl-L-homocysteine
- RlhA, 23S rRNA C2501 and tRNA U34 5'-hydroxylation protein RlhA/YrrN/YrrO (COG0826): SCE_RS11375 (WP_012234851.1, 823 aa)
- RluA, 23S rRNA- or tRNA-specific pseudouridine synthase RluA (COG0564; EC 5.4.99.28;EC 5.4.99.29): SCE_RS00055 (WP_012232645.1, 356 aa), SCE_RS13040 (WP_231864818.1, 735 aa), SCE_RS14650 (WP_012235487.1, 241 aa), SCE_RS16185 (WP_012235790.1, 350 aa), SCE_RS30490 (WP_012238560.1, 345 aa), SCE_RS33235 (WP_044966392.1, 314 aa), SCE_RS40485 (WP_012240517.1, 326 aa), SCE_RS49560 (WP_012239159.1, 666 aa)
  uridine(32) in tRNA = pseudouridine(32) in tRNA; uridine(746) in 23S rRNA = pseudouridine(746) in 23S rRNA
Not found in this genome: RlmF (COG3129), RlmJ (COG2961), RlmM (COG2933), MrnC (COG1939), YhaM (COG3481)

Pathway or system: 23S rRNA modification.
